RNA biosynthesis > RNA polymerase II-dependent transcription > transcription co-activation > MEDIATOR complex > other components > component MED34
Setaria viridis, MapMan bin assignment (PLAZA 5.0)

Identifier: 15.3.4.4.5.3
Parent bin: RNA biosynthesis > RNA polymerase II-dependent transcription > transcription co-activation > MEDIATOR complex > other components

Genes assigned to this bin (1):
- LOC117833861 (ATP-dependent DNA helicase Q-like 2)
